Folate biosynthesis in Orenia marismortui DSM 5156
Subsystem of EMBL GEMs Orenia marismortui DSM 5156, a genome-scale metabolic model of Orenia marismortui DSM 5156. It holds 3 reactions and 3 genes.
The model file names no subsystems; reactions are grouped by the subsystem or pathway that their identifiers have in BiGG, VMH, KEGG or MetaCyc, so a group may be only a fragment of its pathway.

1. Dihydroneopterin aldolase (DHNPA_1)
   Dihydroneopterin -> Glycolaldehyde + 2 Amino 4 hydroxy 6 hydroxymethyl 7 8 dihydropteridine  (cytosol)
   Genes: WP_018247892.1 or WP_018247893.1

2. Dihydropteroate synthase (DHPS)
   4-Aminobenzoate + 2 Amino 4 hydroxy 6 hydroxymethyl 7 8 dihydropteridine -> Dihydropteroate + H2O  (cytosol)
   Genes: WP_018247894.1

3. PABB, EC 2.6.1.85
   Chorismate + Ammonium -> 4-amino-4-deoxychorismate + H2O  (cytosol)